Oxidative phosphorylation in Sulfurimonas hongkongensis

Class: Energy metabolism. Proteins placed by automatic annotation (unreviewed entries).

Member: cytochrome-c oxidase (EC 7.1.1.9). Genes: M947_05925 (T0KR50)
  4 Fe(II)-[cytochrome c] + O2 + 8 H(+)(in) = 4 Fe(III)-[cytochrome c] + 2 H2O + 4 H(+)(out) [RHEA:11436]
